Protein homeostasis > ubiquitin-proteasome system > membrane-associated protein degradation > lipid droplet-associated protein degradation (LDAD)
Triticum turgidum, MapMan bin assignment (PLAZA 5.0)

Identifier: 19.2.4.4
Parent bin: Protein homeostasis > ubiquitin-proteasome system > membrane-associated protein degradation
Child terms with annotated genes: Protein homeostasis > ubiquitin-proteasome system > membrane-associated protein degradation > lipid droplet-associated protein degradation (LDAD) > substrate-to-CDC48 bridging factor (PUX10) (2)

Protein homeostasis > ubiquitin-proteasome system > membrane-associated protein degradation > lipid droplet-associated protein degradation (LDAD) > substrate-to-CDC48 bridging factor (PUX10) (2):
TRITD1Av1G119620 TRITD1Bv1G117370
